Organism: Brassica oleracea
Source: PlantRegMap
Method: promoter motif matches that lie in conserved elements or pass the FunTFBS conservation filter

Targets with a functional binding site (FunTFBS) (4):
LOC106312845, LOC106332765, LOC106295266, LOC106322994

Targets with a motif in a conserved element (41):
LOC106295264, LOC106296596, LOC106296859, LOC106296930, LOC106296934, LOC106298566, LOC106300036, LOC106300285, LOC106305672, LOC106308682, LOC106309064, LOC106310941, LOC106312457, LOC106313064, LOC106315889, LOC106316737, LOC106317598, LOC106317886, LOC106318867, LOC106319533, LOC106320819, LOC106325244, LOC106326044, LOC106326280, LOC106327524,
LOC106328044, LOC106328357, LOC106328517, LOC106330983, LOC106331003, LOC106332511, LOC106333413, LOC106333496, LOC106334450, LOC106334466, LOC106335662, LOC106338547, LOC106340023, LOC106342950, LOC106344317, TRNAA-CGC

Regulon: LOC106310289 targets
Product: zinc-finger homeodomain protein 14
